Pathway: Arginine biosynthesis - Brevibacillus sedimenti
KEGG pathway ased00220
Organism: Brevibacillus sedimenti (Prokaryotes > Bacteria > Bacilli > Brevibacillus)
Projected from a reference pathway through KEGG orthologs, so not all of it need apply to this organism.
Only part of this genome's gene assignments is listed here.
Class: Metabolism > Amino acid metabolism

[Ornithine biosynthesis, glutamate => ornithine (module M00028, complete in this genome)]
(1) L-Glutamate => N-Acetyl-L-glutamate. Acetyl-CoA + L-Glutamate <=> CoA + N-Acetyl-L-glutamate (R00259, EC 2.3.1.1). Catalysed by amino-acid N-acetyltransferase: IRT44_01270.
(2) N-Acetyl-L-glutamate => N-Acetyl-L-glutamate 5-phosphate. ATP + N-Acetyl-L-glutamate <=> ADP + N-Acetyl-L-glutamate 5-phosphate (R02649, EC 2.7.2.8). Catalysed by acetylglutamate kinase: argB (IRT44_03575).
(3) N-Acetyl-L-glutamate 5-phosphate => N-Acetyl-L-glutamate 5-semialdehyde. N-Acetyl-L-glutamate 5-semialdehyde + Orthophosphate + NADP+ <=> N-Acetyl-L-glutamate 5-phosphate + NADPH + H+ (R03443, EC 1.2.1.38). Catalysed by N-acetyl-gamma-glutamyl-phosphate reductase: argC (IRT44_03580).
(4) N-Acetyl-L-glutamate 5-semialdehyde => N-Acetylornithine. N-Acetylornithine + 2-Oxoglutarate <=> N-Acetyl-L-glutamate 5-semialdehyde + L-Glutamate (R02283, EC 2.6.1.11). Catalysed by acetylornithine/N-succinyldiaminopimelate aminotransferase: IRT44_03570, IRT44_18790.
(5) N-Acetylornithine => L-Ornithine. N-Acetylornithine + H2O <=> Acetate + L-Ornithine (R00669, EC 3.5.1.16). Catalysed by acetylornithine deacetylase: IRT44_12725.

[Arginine biosynthesis, ornithine => arginine (module M00844, complete in this genome)]
(1) Carbamoyl phosphate + L-Ornithine => L-Citrulline. Carbamoyl phosphate + L-Ornithine <=> Orthophosphate + L-Citrulline (R01398, EC 2.1.3.3). Catalysed by ornithine carbamoyltransferase: argF (IRT44_03555).
(2) L-Citrulline + L-Aspartate => N-(L-Arginino)succinate. ATP + L-Citrulline + L-Aspartate <=> AMP + Diphosphate + N-(L-Arginino)succinate (R01954, EC 6.3.4.5). Catalysed by argininosuccinate synthase: IRT44_03535.
(3) N-(L-Arginino)succinate => L-Arginine + Fumarate. N-(L-Arginino)succinate <=> Fumarate + L-Arginine (R01086, EC 4.3.2.1). Catalysed by argininosuccinate lyase: argH (IRT44_01625), argH (IRT44_03530).

[Ornithine-ammonia cycle (module M00978, partly present)]
(1) Ammonia => L-Glutamine. ATP + L-Glutamate + Ammonia <=> ADP + Orthophosphate + L-Glutamine (R00253, EC 6.3.1.2). Catalysed by glutamine synthetase: glnA (IRT44_02610), IRT44_12950, glnA (IRT44_15900), IRT44_17440.
(2) L-Glutamine => Carbamoyl phosphate. 2 ATP + L-Glutamine + HCO3- + H2O <=> 2 ADP + Orthophosphate + L-Glutamate + Carbamoyl phosphate (R00575, EC 6.3.5.5). Catalysed by carbamoyl-phosphate synthase large subunit: carB (IRT44_03560), carB (IRT44_18180); carbamoyl-phosphate synthase small subunit: IRT44_03565, carA (IRT44_18185).
(3) Carbamoyl phosphate => L-Citrulline. Reaction R01398 (argF), as in step 1 of module M00844.
(4) L-Citrulline => N-(L-Arginino)succinate. Reaction R01954 (IRT44_03535), as in step 2 of module M00844.
(5) N-(L-Arginino)succinate => L-Arginine. Reaction R01086 (argH), as in step 3 of module M00844.
(6) L-Arginine => CO2 + Ammonia. Reaction R13308.

[Further reactions]
- N-Acetyl-L-citrulline => L-Citrulline. N-Acetyl-L-citrulline + H2O <=> Acetate + L-Citrulline (R09107, EC 3.5.1.16). Catalysed by acetylornithine deacetylase: IRT44_12725.
- L-Arginine => L-Ornithine + Urea. L-Arginine + H2O <=> L-Ornithine + Urea (R00551, EC 3.5.3.1). Catalysed by arginase: rocF (IRT44_06590), IRT44_06845.
- L-Glutamate <=> Ammonia. L-Glutamate + NAD+ + H2O <=> 2-Oxoglutarate + Ammonia + NADH + H+ (R00243, EC 1.4.1.2, 1.4.1.3). Catalysed by glutamate dehydrogenase: IRT44_14220; glutamate dehydrogenase (NAD(P)+): IRT44_17080.
- L-Glutamate <=> Ammonia. L-Glutamate + NADP+ + H2O <=> 2-Oxoglutarate + Ammonia + NADPH + H+ (R00248, EC 1.4.1.3). Catalysed by glutamate dehydrogenase (NAD(P)+): IRT44_17080.
- L-Glutamine => Ammonia. L-Glutamine + H2O <=> L-Glutamate + Ammonia (R00256, EC 3.5.1.2, 6.3.5.5). Catalysed by carbamoyl-phosphate synthase large subunit: carB; carbamoyl-phosphate synthase small subunit: IRT44_03565, carA; phosphoribosylformylglycinamidine synthase subunit PurQ / glutaminase: purQ (IRT44_07905).

[Modules complete in this genome]
- Ornithine biosynthesis, glutamate => ornithine (M00028)
- Arginine biosynthesis, ornithine => arginine (M00844)
